A KEGG organism pathway
Organism: Dendroctonus ponderosae (mountain pine beetle) (Eukaryotes > Animals > Insects > Coleoptera)
Projected from a reference pathway through KEGG orthologs, so not all of it need apply to this organism.

Interactions and regulation (reference wiring, genes placed by orthology)
- Key: -> activation, -| inhibition, => induced expression, =| repressed expression, --- binding, -+- dissociation, ..> indirect effect, -/- lost interaction, ... state change.
- Mtl group (Mtl, Rac1, 109533234 [RAC1], 109537504 [RAC1]) -> Pi3K92E/Pi3K21B
- Pi3K92E/Pi3K21B -> 109547011 [AKT] (indirect effect)
- Myd88 -> 109537323 [FADD]; the complex of 109537660 [IRAK1] + 109545504 [IRAK4]
- 109537323 [FADD] -> 109534720 [CASP8]
- the complex of 109537660 [IRAK1] + 109545504 [IRAK4] -> Traf6
- Traf6 -> 109538196 [MAP3K7]
- 109538196 [MAP3K7] -> 109540103 [IKBKB]; lic; 109543217 [MAP2K7] (phosphorylation)
- 109540103 [IKBKB] phosphorylates cact
- 109543217 [MAP2K7] phosphorylates bsk/125503343 [JNK]
- bsk/125503343 [JNK] phosphorylates Jra
- lic phosphorylates 109540885 [P38]
- 109540885 [P38] -> Jra
- Myd88 -> Traf6
- 109545565 [MAP3K7IP1] --- Tab2; 109538196 [MAP3K7]
- Traf6 -> 109538196 [MAP3K7]
- Dsor1 phosphorylates 109535163 [ERK]/125504664 [ERK]
- 109535163 [ERK]/125504664 [ERK] -> Jra
- Myd88 -> 109537660 [IRAK1]
- 109545504 [IRAK4] --- Traf6
- 109545504 [IRAK4] -> 109537660 [IRAK1] (phosphorylation)

Genes
- 109533234: ras-like GTP-binding protein RhoL [K04392]
- 109537504: ras-like GTP-binding protein RhoL isoform X1 [K04392]
- Mtl (109538145): ras-related C3 botulinum toxin substrate 1 [K04392]
- Rac1 (109541773): ras-related protein Rac1 [K04392]
- Pi3K92E (109538758): phosphatidylinositol 4,5-bisphosphate 3-kinase catalytic subunit delta isoform [K00922; EC 2.7.1.153]
- Pi3K21B (109540864): phosphatidylinositol 3-kinase regulatory subunit alpha isoform X1 [K02649]
- 109547011: RAC serine/threonine-protein kinase [K04456; EC 2.7.11.1]
- 109532830: toll-interacting protein isoform X2 [K05402]
- Myd88 (109539329): myeloid differentiation primary response protein MyD88 [K04729]
- 109537323: uncharacterized protein LOC109537323 [K02373]
- 109534720: caspase-8 isoform X1 [K04398; EC 3.4.22.61]
- 109545504: probable receptor-like protein kinase At5g18500 [K04733; EC 2.7.11.1]
- 109537660: serine/threonine-protein kinase pelle [K04730; EC 2.7.11.1]
- Traf6 (109541363): TNF receptor-associated factor 6 [K03175; EC 2.3.2.27]
- 109545565: TGF-beta-activated kinase 1 and MAP3K7-binding protein 1 [K04403]
- Tab2 (109538280): TGF-beta-activated kinase 1 and MAP3K7-binding protein 2 isoform X1 [K04404]
- 109538196: mitogen-activated protein kinase kinase kinase 7 [K04427; EC 2.7.11.25]
- 109540103: inhibitor of nuclear factor kappa-B kinase subunit alpha [K07209; EC 2.7.11.10]
- cact (109538735): NF-kappa-B inhibitor cactus [K04734]
- Dsor1 (109540984): dual specificity mitogen-activated protein kinase kinase dSOR1 isoform X1 [K04368; EC 2.7.12.2]
- 109535163: mitogen-activated protein kinase 1 [K04371; EC 2.7.11.24]
- 125504664: mitogen-activated protein kinase 1-like [K04371; EC 2.7.11.24]
- lic (109536941): dual specificity mitogen-activated protein kinase kinase 3 [K04432; EC 2.7.12.2]
- 109543217: dual specificity mitogen-activated protein kinase kinase 7 [K04431; EC 2.7.12.2]
- 109540885: mitogen-activated protein kinase p38b [K04441; EC 2.7.11.24]
- bsk (109542184): stress-activated protein kinase JNK isoform X1 [K04440; EC 2.7.11.24]
- 125503343: stress-activated protein kinase JNK-like [K04440; EC 2.7.11.24]
- Jra (109542182): transcription factor JunD [K04448]
- 109540487: serine/threonine-protein kinase TBK1 [K05410; EC 2.7.11.10]
- IKKepsilon (109544994): serine/threonine-protein kinase TBK1 isoform X1 [K05410; EC 2.7.11.10]

This pathway is Toll-like receptor signaling pathway - Dendroctonus ponderosae (mountain pine beetle).
KEGG pathway dpa04620
Class: Organismal Systems > Immune system
